2-deoxy-D-ribose 1-phosphate degradation in Clavibacter tessellarius

Class: Carbohydrate degradation. Proteins placed by automatic annotation (unreviewed entries).

Sub-pathway: D-glyceraldehyde 3-phosphate and acetaldehyde from 2-deoxy-alpha-D-ribose 1-phosphate
Step 2 of 2: deoxyribose-phosphate aldolase (EC 4.1.2.4). Genes: deoC (B5P24_05775, A0A225CFM1)
  2-deoxy-D-ribose 5-phosphate = D-glyceraldehyde 3-phosphate + acetaldehyde [RHEA:12821]
